Pathway: Biosynthesis of various siderophores - Fulvivirga ligni
KEGG pathway flw00975
Organism: Fulvivirga ligni (Prokaryotes > Bacteria > Bacteroidota > Fulvivirga)
Genes are placed on KEGG's reference pathway by orthology. The organism may not use every step.
Class: Metabolism > Biosynthesis of other secondary metabolites

[Reactions]
- O-Phospho-L-serine => N-[(2S)-2-Amino-2-carboxyethyl]-L-glutamate. O-Phospho-L-serine + L-Glutamate <=> N-[(2S)-2-Amino-2-carboxyethyl]-L-glutamate + Orthophosphate (R11705, EC 2.5.1.140). Catalysed by N-(2-amino-2-carboxyethyl)-L-glutamate synthase: sbnA (LVD16_11025), sbnA (LVD16_17820).
- L-Ornithine <=> D-Ornithine (R00672, EC 5.1.1.12). Catalysed by ornithine racemase: LVD16_15390.
- Links L-2,4-Diaminobutanoate and 1,3-Diaminopropane. L-2,4-Diaminobutanoate <=> 1,3-Diaminopropane + CO2 (R07650, EC 4.1.1.86). Catalysed by L-2,4-diaminobutyrate decarboxylase: LVD16_14415.
- Cadaverine + FADH2 + Oxygen <=> N-Hydroxycadaverine + FAD + H2O (R13598, EC 1.14.13.-). Catalysed by putrescine/cadaverine/1,3-diaminopropane N-hydroxylase: LVD16_14410, LVD16_17540.

[Other genes on the map]
- LVD16_17545: aspartate aminotransferase family protein [K28682; EC 4.1.1.18]
